Pentose phosphate pathway in Aspergillus brasiliensis CBS 101740

Class: Carbohydrate degradation. Proteins placed by automatic annotation (unreviewed entries).

Sub-pathway: D-ribose 5-phosphate from D-ribulose 5-phosphate (non-oxidative stage)
Step 1 of 1: ribose-5-phosphate isomerase (EC 5.3.1.6). Genes: ASPBRDRAFT_36695 (A0A1L9V0L3)
  aldehydo-D-ribose 5-phosphate = D-ribulose 5-phosphate [RHEA:14657]

Sub-pathway: D-glyceraldehyde 3-phosphate and beta-D-fructose 6-phosphate from D-ribose 5-phosphate and D-xylulose 5-phosphate (non-oxidative stage)
Step 2 of 3: transaldolase (EC 2.2.1.2). Genes: ASPBRDRAFT_54268 (A0A1L9UL72), ASPBRDRAFT_175619 (A0A1L9ULK4)
  D-sedoheptulose 7-phosphate + D-glyceraldehyde 3-phosphate = D-erythrose 4-phosphate + beta-D-fructose 6-phosphate [RHEA:17053]

Sub-pathway: D-ribulose 5-phosphate from D-glucose 6-phosphate (oxidative stage)
Step 1 of 3: glucose-6-phosphate dehydrogenase (NADP(+)) (EC 1.1.1.49); glucose-6-phosphate dehydrogenase [NAD(P)(+)] (EC 1.1.1.363). Genes: ASPBRDRAFT_37954 (A0A1L9UVB2)
  D-glucose 6-phosphate + NADP(+) = 6-phospho-D-glucono-1,5-lactone + NADPH + H(+) [RHEA:15841]
Step 2 of 3: 6-phosphogluconolactonase (EC 3.1.1.31). Genes: ASPBRDRAFT_52938 (A0A1L9UTU5)
  6-phospho-D-glucono-1,5-lactone + H2O = 6-phospho-D-gluconate + H(+) [RHEA:12556]
Step 3 of 3: phosphogluconate dehydrogenase (NADP(+)-dependent, decarboxylating) (EC 1.1.1.44). Genes: ASPBRDRAFT_70964 (A0A1L9V0W5)
  6-phospho-D-gluconate + NADP(+) = D-ribulose 5-phosphate + CO2 + NADPH [RHEA:10116]

Sub-pathway: D-xylulose 5-phosphate from D-ribulose 5-phosphate (non-oxidative stage)
Step 1 of 1: ribulose-phosphate 3-epimerase (EC 5.1.3.1). Genes: ASPBRDRAFT_182641 (A0A1L9UD38)
  D-ribulose 5-phosphate = D-xylulose 5-phosphate [RHEA:13677]

Not placed at a step:
Member: S-methyl-5'-thioadenosine phosphorylase (EC 2.4.2.28). Genes: ASPBRDRAFT_167317 (A0A1L9V204)
  S-methyl-5'-thioadenosine + phosphate = 5-(methylsulfanyl)-alpha-D-ribose 1-phosphate + adenine [RHEA:11852]
